Protein lipoylation via exogenous pathway in Alkalicoccus daliensis

Class: Protein modification. Proteins placed by automatic annotation (unreviewed entries).

Sub-pathway: protein N(6)-(lipoyl)lysine from lipoate
Step 1 of 2: lipoate--protein ligase (EC 6.3.1.20). Genes: SAMN04488053_101884 (A0A1H0BHD8)
  L-lysyl-[lipoyl-carrier protein] + (R)-lipoate + ATP = N(6)-[(R)-lipoyl]-L-lysyl-[lipoyl-carrier protein] + AMP + diphosphate + H(+) [RHEA:49288]
